Organism: Selaginella moellendorffii
Source: PlantRegMap
Method: promoter scan with the factor's binding motif, no further support

Genes with the motif in their promoter (293):
101336 101391 101401 102556 102968 103102 103279 103597 105011 105050 105740 105813 106036 106338 107557 108866 109727 109813 110219 111206 111389 111419 111477 111936 112295
113885 113974 114112 115492 116408 120666 125064 127260 127931 128130 130267 131582 131977 132508 132836 134275 135947 140057 145414 148158 148446 153241 15491 155359 158120
16166 165098 167775 172264 177641 17971 17980 180354 18196 183371 187463 22404 227288 227735 228159 230273 230349 230666 230720 231162 231467 231523 231910 232091 232123
233861 234317 23521 236562 24108 25834 25836 2593 266894 266960 266977 269945 271022 271040 271148 271662 271739 29252 31525 39415 402097 402209 402255 402256 402785
402968 403553 403607 404226 404587 404649 404699 404989 405294 405897 406795 406946 407286 407291 407327 407470 407721 407942 408686 409113 409141 409203 409220 409236 409245
409347 409695 410093 410094 410486 410499 410953 411097 411299 411604 412142 412519 412683 412882 412885 413008 413714 413750 413755 413814 413851 414493 414494 415086 415117
415428 416210 416485 416492 416830 416918 417155 417546 418068 418321 418944 419277 419927 419965 420117 420119 42020 420257 420458 420540 420654 420655 421551 421912 422513
423378 423446 423690 424082 424138 424334 424516 424802 425089 425101 425234 425344 426106 426435 427104 427112 428018 428092 428311 428634 428825 429326 430695 430732 430933
430936 431002 431043 431230 431556 431592 431835 431926 437796 438246 438325 438435 438686 438877 439449 439468 440226 440233 440420 440468 440649 441012 441550 441749 441799
441817 442780 442876 445664 446593 446951 447769 46185 48536 48879 51300 54861 56042 57757 61588 61589 64626 67943 68366 68768 69881 72858 73316 73405 73466
73467 73854 74209 74799 75763 76135 76950 77081 77240 78732 79357 79509 80221 80970 81154 81257 81578 81712 81861 82473 84019 84256 84634 84963 85121
8619 87412 87649 88102 89062 89663 90358 91144 92007 92150 92401 92881 94524 97324 98666 98770 99162 99767

Regulon: 66160 targets
